# Tryptophan metabolism - Desulfoglaeba alkanexedens
KEGG pathway dax00380
Organism: Desulfoglaeba alkanexedens (Prokaryotes > Bacteria > Thermodesulfobacteriota > Desulfoglaeba)
The steps and any description are KEGG's general ones. This genome's genes are matched to them by orthology.
Class: Metabolism > Amino acid metabolism

Reactions
  2-Oxoadipate => Glutaryl-CoA. 2-Oxoadipate + CoA + NAD+ <=> Glutaryl-CoA + CO2 + NADH + H+ (R01933, EC 1.2.1.-). Catalysed by dihydrolipoyl dehydrogenase: lpdA (FDQ92_05610); 2-oxoglutarate dehydrogenase E2 component (dihydrolipoamide succinyltransferase): odhB (FDQ92_05615).
  Crotonoyl-CoA => (S)-3-Hydroxybutanoyl-CoA. (S)-3-Hydroxybutanoyl-CoA <=> Crotonoyl-CoA + H2O (R03026, EC 4.2.1.17). Catalysed by 3-hydroxyacyl-CoA dehydrogenase / enoyl-CoA hydratase / 3-hydroxybutyryl-CoA epimerase: FDQ92_13120.
  (S)-3-Hydroxybutanoyl-CoA => Acetoacetyl-CoA. (S)-3-Hydroxybutanoyl-CoA + NAD+ <=> Acetoacetyl-CoA + NADH + H+ (R01975, EC 1.1.1.35). Catalysed by 3-hydroxyacyl-CoA dehydrogenase / enoyl-CoA hydratase / 3-hydroxybutyryl-CoA epimerase: FDQ92_13120.
  Acetoacetyl-CoA => Acetyl-CoA. 2 Acetyl-CoA <=> CoA + Acetoacetyl-CoA (R00238, EC 2.3.1.9). Catalysed by acetyl-CoA C-acetyltransferase: FDQ92_13940, FDQ92_01695, FDQ92_14860, FDQ92_11340, FDQ92_12280, FDQ92_12470, FDQ92_12475, FDQ92_13115.
